A KEGG organism pathway
Organism: Allomuricauda ruestringensis (Prokaryotes > Bacteria > Bacteroidota > Flagellimonas)
Projected from a reference pathway through KEGG orthologs, so not all of it need apply to this organism.

Reactions
- (6Z,9Z,12Z,15Z,18Z,21Z)-Tetracosahexaenoyl-CoA => (2E,6Z,9Z,12Z,15Z,18Z,21Z)-Tetracosaheptaenoyl-CoA. (6Z,9Z,12Z,15Z,18Z,21Z)-Tetracosahexaenoyl-CoA + Oxygen <=> (2E,6Z,9Z,12Z,15Z,18Z,21Z)-Tetracosaheptaenoyl-CoA + Hydrogen peroxide (R07934, EC 1.3.3.6). Catalysed by acyl-CoA oxidase: Murru_1859.
- (6Z,9Z,12Z,15Z,18Z)-Tetracosapentaenoyl-CoA => (2E,6Z,9Z,12Z,15Z,18Z)-Tetracosahexaenoyl-CoA. (6Z,9Z,12Z,15Z,18Z)-Tetracosapentaenoyl-CoA + Oxygen <=> (2E,6Z,9Z,12Z,15Z,18Z)-Tetracosahexaenoyl-CoA + Hydrogen peroxide (R07950, EC 1.3.3.6). Catalysed by acyl-CoA oxidase: Murru_1859.
- Palmitoyl-CoA => Hexadecanoic acid. Palmitoyl-CoA + H2O <=> CoA + Hexadecanoic acid (R01274, EC 3.1.2.2, 3.1.2.-). Catalysed by acyl-CoA thioesterase I: Murru_2832.
- Octadecanoyl-[acyl-carrier protein] => Oleoyl-[acyl-carrier protein]. Octadecanoyl-[acyl-carrier protein] + 2 Reduced ferredoxin + Oxygen + 2 H+ <=> Oleoyl-[acyl-carrier protein] + 2 Oxidized ferredoxin + 2 H2O (R03370, EC 1.14.19.2). Catalysed by acyl-[acyl-carrier protein] desaturase: Murru_1170.

Name of this pathway: Biosynthesis of unsaturated fatty acids - Allomuricauda ruestringensis
KEGG pathway mrs01040
Class: Metabolism > Lipid metabolism
